Amino acid metabolism > degradation > branched-chain amino acid > 3-hydroxyisobutyryl-CoA hydrolase (CHY)
Avicennia marina, MapMan bin assignment (PLAZA 5.0)

Identifier: 4.2.7.4
Parent bin: Amino acid metabolism > degradation > branched-chain amino acid

Genes assigned to this bin (3):
- MSTRG.20713
- MSTRG.13974
- MSTRG.4976
